Cytoskeleton organisation > microtubular network > microtubule Tubulin heterodimer formation > Augmin gamma-Tubulin Ring Complex recruiting complex > component AUG1
Durio zibethinus, MapMan bin assignment (PLAZA 5.0)

Identifier: 20.1.2.2.1
Parent bin: Cytoskeleton organisation > microtubular network > microtubule Tubulin heterodimer formation > Augmin gamma-Tubulin Ring Complex recruiting complex

Genes assigned to this bin (1):
- Duzib264G1114
